L-leucine degradation in Struthidea cinerea

Class: Amino-acid degradation. Proteins placed by automatic annotation (unreviewed entries).

Sub-pathway: (S)-3-hydroxy-3-methylglutaryl-CoA from 3-isovaleryl-CoA
Step 1 of 3: isovaleryl-CoA dehydrogenase (EC 1.3.8.4); short-chain acyl-CoA dehydrogenase (EC 1.3.8.1). Genes: Ivd (STRCIN_R00725, A0A7K8FP40)
  3-methylbutanoyl-CoA + oxidized [electron-transfer flavoprotein] + H(+) = 3-methylbut-2-enoyl-CoA + reduced [electron-transfer flavoprotein] [RHEA:12276]
  hexanoyl-CoA + oxidized [electron-transfer flavoprotein] + H(+) = (2E)-hexenoyl-CoA + reduced [electron-transfer flavoprotein] [RHEA:43464]
  butanoyl-CoA + oxidized [electron-transfer flavoprotein] + H(+) = (2E)-butenoyl-CoA + reduced [electron-transfer flavoprotein] [RHEA:24004]
  pentanoyl-CoA + oxidized [electron-transfer flavoprotein] + H(+) = (2E)-pentenoyl-CoA + reduced [electron-transfer flavoprotein] [RHEA:43456]
Step 2 of 3: methylcrotonoyl-CoA carboxylase (EC 6.4.1.4). Genes: Mccc2 (STRCIN_R02942, A0A7K8FVI7), STRCIN_R03931 (A0A7K8FZB8)
  3-methylbut-2-enoyl-CoA + hydrogencarbonate + ATP = 3-methyl-(2E)-glutaconyl-CoA + ADP + phosphate + H(+) [RHEA:13589]
